Organism: Trifolium pratense
Source: MapMan bin assignment (PLAZA 5.0)

Genes assigned to this bin (3):
- TPR.G29139
- TPR.G648
- TPR.G15619

MapMan bin: Protein modification > phosphorylation > protein serine/threonine phosphatase superfamily > PPP Fe-Zn-dependent phosphatase families > Shewanella-like phosphatase (SLP)
Identifier: 18.4.25.1.8
Parent bin: Protein modification > phosphorylation > protein serine/threonine phosphatase superfamily > PPP Fe-Zn-dependent phosphatase families
